One subsystem of EMBL GEMs Psychroserpens burtonensis DSM 12212, a genome-scale metabolic model of Psychroserpens burtonensis DSM 12212: 14 reactions and 13 genes.
The model file names no subsystems; reactions are grouped by the subsystem or pathway that their identifiers have in BiGG, VMH, KEGG or MetaCyc, so a group may be only a fragment of its pathway.

reaction | equation | compartment | EC | gene rule | PMID
Phosphoribosylpyrophosphate synthetase | ATP + Alpha-D-Ribose 5-phosphate ⇌ AMP + H+ + 5-Phospho-alpha-D-ribose 1-diphosphate | cytosol | 2.7.6.1 | WP_028872316.1 | -
ATP phosphoribosyltransferase | ATP + 5-Phospho-alpha-D-ribose 1-diphosphate → Diphosphate + 1-(5-Phosphoribosyl)-ATP | cytosol | 2.4.2.17 | WP_028870958.1 | -
Phosphoribosyl-ATP pyrophosphatase | H2O + 1-(5-Phosphoribosyl)-ATP → H+ + Diphosphate + 1-(5-Phosphoribosyl)-AMP | cytosol | 3.6.1.31 | WP_028870952.1 or WP_051229597.1 | -
Phosphoribosyl-AMP cyclohydrolase | H2O + 1-(5-Phosphoribosyl)-AMP → 1-(5-Phosphoribosyl)-5-[(5-phosphoribosylamino)methylideneamino]imidazole-4-carboxamide | cytosol | 3.5.4.19 | WP_028870952.1 or WP_051229597.1 | -
1-(5-phosphoribosyl)-5-[(5-phosphoribosylamino)methylideneamino)imidazole-4-carboxamide isomerase | 1-(5-Phosphoribosyl)-5-[(5-phosphoribosylamino)methylideneamino]imidazole-4-carboxamide ⇌ 5-[(5-phospho-1-deoxyribulos-1-ylamino)methylideneamino]-1-(5-phosphoribosyl)imidazole-4-carboxamide | cytosol | 5.3.1.16 | WP_028870954.1 | -
Imidazole-glycerol-3-phosphate synthase | L-Glutamine + 5-[(5-phospho-1-deoxyribulos-1-ylamino)methylideneamino]-1-(5-phosphoribosyl)imidazole-4-carboxamide → 5-Amino-1-(5-Phospho-D-ribosyl)imidazole-4-carboxamide + D-erythro-1-(Imidazol-4-yl)glycerol 3-phosphate + L-Glutamate + H+ | cytosol | 4.1.3.- | WP_028870953.1 | -
Imidazoleglycerol-phosphate dehydratase | D-erythro-1-(Imidazol-4-yl)glycerol 3-phosphate → H2O + 3-(Imidazol-4-yl)-2-oxopropyl phosphate | cytosol | 4.2.1.19 | WP_028870956.1 | -
Histidinol-phosphate transaminase | L-Glutamate + 3-(Imidazol-4-yl)-2-oxopropyl phosphate → 2-Oxoglutarate + L-Histidinol phosphate | cytosol | 2.6.1.9 | WP_028870957.1 | -
Histidinol-phosphatase | H2O + L-Histidinol phosphate → L-Histidinol + Phosphate | cytosol | 3.1.3.15 | WP_028870956.1 | -
Histidinol dehydrogenase | H2O + L-Histidinol + 2 NAD+ → 3 H+ + L-Histidine + 2 NADH | cytosol | 1.1.1.23 | WP_051229597.1 | -
Histidase r | L-Histidine → Ammonium + Urocanate | cytosol | 4.3.1.3 | WP_028873439.1 | -
Urocanase | H2O + Urocanate → 4-Imidazolone-5-propanoate | cytosol | 4.2.1.49 | WP_037051593.1 | -
Imidazolonepropionase | H2O + 4-Imidazolone-5-propanoate → H+ + N-Formimidoyl-L-glutamate | cytosol | 3.5.2.7 | WP_028871247.1 | -
Formimidoylglutamase | H+ + H2O + N-Formimidoyl-L-glutamate → L-Glutamate + Formamide | cytosol | 3.5.3.8 | WP_028871245.1 or WP_028872667.1 | -

Subsystem: Histidine metabolism